Oxidative phosphorylation in Janibacter cremeus

Class: Energy metabolism. Proteins placed by automatic annotation (unreviewed entries).

Member: cytochrome-c oxidase (EC 7.1.1.9). Genes: BJY20_000225 (A0A852VQ53), BJY20_002871 (A0A852VTZ9)
  4 Fe(II)-[cytochrome c] + O2 + 8 H(+)(in) = 4 Fe(III)-[cytochrome c] + 2 H2O + 4 H(+)(out) [RHEA:11436]
